One subsystem of EMBL GEMs Pseudomonas guineae LMG 24016, a genome-scale metabolic model of Pseudomonas guineae LMG 24016: 3 reactions and 3 genes.
The model file names no subsystems; reactions are grouped by the subsystem or pathway that their identifiers have in BiGG, VMH, KEGG or MetaCyc, so a group may be only a fragment of its pathway.

1. HSDx, EC 1.1.1.3
   L-Homoserine + NAD+ <=> L-Aspartate 4-semialdehyde + H+ + NADH  (cytosol)
   Genes: WP_090241514.1

2. L-allo-Threonine Aldolase, EC 4.1.2.5
   L-Allo-threonine => Acetaldehyde + Glycine  (cytosol)
   Genes: WP_090244111.1 or WP_090244424.1

3. Threonine aldolase, EC 4.1.2.5
   L-Threonine => Acetaldehyde + Glycine  (cytosol)
   Genes: WP_090244111.1 or WP_090244424.1

Subsystem: Glycine, serine, alanine, and threonine metabolism